L-proline biosynthesis in Spirochaeta africana DSM 8902

Class: Amino-acid biosynthesis. Proteins placed by automatic annotation (unreviewed entries).

Sub-pathway: L-glutamate 5-semialdehyde from L-glutamate
Step 1 of 2: glutamate 5-kinase (EC 2.7.2.11). Genes: proB (Spiaf_2050, H9UKQ5)
  L-glutamate + ATP = L-glutamyl 5-phosphate + ADP [RHEA:14877]
Step 2 of 2: glutamate-5-semialdehyde dehydrogenase (EC 1.2.1.41). Genes: proA (Spiaf_2049, H9UKQ4)
  L-glutamate 5-semialdehyde + phosphate + NADP(+) = L-glutamyl 5-phosphate + NADPH + H(+) [RHEA:19541]

Sub-pathway: L-proline from L-glutamate 5-semialdehyde
Step 1 of 1: pyrroline-5-carboxylate reductase (EC 1.5.1.2). Genes: proC (Spiaf_1828, H9UK42)
  L-proline + NAD(+) = (S)-1-pyrroline-5-carboxylate + NADH + 2 H(+) [RHEA:14105]
  L-proline + NADP(+) = (S)-1-pyrroline-5-carboxylate + NADPH + 2 H(+) [RHEA:14109]
